L-homocysteine biosynthesis in Arabis nemorensis

Class: Amino-acid biosynthesis. Proteins placed by automatic annotation (unreviewed entries).

Sub-pathway: L-homocysteine from S-adenosyl-L-homocysteine
Step 1 of 1: adenosylhomocysteinase (EC 3.13.2.1). Genes: ANE_LOCUS8972 (A0A565BA62), ANE_LOCUS11702 (A0A565BJ93)
  S-adenosyl-L-homocysteine + H2O = L-homocysteine + adenosine [RHEA:21708]
